Enzyme classification > EC_6 ligases
Trochodendron aralioides, MapMan bin assignment (PLAZA 5.0)

Identifier: 50.6
Parent bin: Enzyme classification
Child terms with annotated genes: Enzyme classification > EC_6 ligases > EC_6.1 ligase forming carbon-oxygen bond (9); Enzyme classification > EC_6 ligases > EC_6.2 ligase forming carbon-sulfur bond (4); Enzyme classification > EC_6 ligases > EC_6.3 ligase forming carbon-nitrogen bond (4); Enzyme classification > EC_6 ligases > EC_6.6 ligase forming nitrogen-metal bond (2)

Enzyme classification > EC_6 ligases > EC_6.1 ligase forming carbon-oxygen bond (9):
- TAR624G0546
- TAR374G1395
- TAR375G1141
- TAR624G1351
- TAR629G1395
- TAR375G1109
- TAR185G0001
- TAR636G0400
- TAR636G1391

Enzyme classification > EC_6 ligases > EC_6.2 ligase forming carbon-sulfur bond (4):
- TAR374G0836
- TAR375G0812
- TAR381G0521
- TAR629G0782

Enzyme classification > EC_6 ligases > EC_6.3 ligase forming carbon-nitrogen bond (4):
TAR625G0333, TAR623G0572, TAR371G1147, TAR636G0505

Enzyme classification > EC_6 ligases > EC_6.6 ligase forming nitrogen-metal bond (2):
TAR629G0187, TAR629G0363
